AMPD1
Organism: Homo sapiens
Evidence: text mining, prediction, high-throughput screens or automatic expansion of pathway diagrams; not curated as such by hand
Identifier: P23109
Protein name: AMP deaminase 1

Text-mined or predicted regulation:
1. MXD1 (Max dimerization protein 1) induces transcription of AMPD1 [ExTRI; PMID 10786671]
2. Transcription factors without a cited paper, each regulates transcription of AMPD1: ESR1 [PAZAR, DoRothEA confidence D]